Organism: Hoylesella pleuritidis F0068. Proteins placed by automatic annotation (unreviewed entries).

Sub-pathway: UDP from UMP (UMPK route)
Step 1 of 1: UMP kinase (EC 2.7.4.22). Genes: pyrH (HMPREF1218_1203, U2KKS1)
  UMP + ATP = UDP + ADP [RHEA:24400]

Sub-pathway: CTP from UDP
Step 2 of 2: CTP synthase (glutamine hydrolyzing) (EC 6.3.4.2). Genes: pyrG (HMPREF1218_0391, U2MXH5)
  UTP + L-glutamine + ATP + H2O = CTP + L-glutamate + ADP + phosphate + 2 H(+) [RHEA:26426]
  UTP + NH4(+) + ATP = CTP + ADP + phosphate + 2 H(+) [RHEA:16597]
  L-glutamine + H2O = L-glutamate + NH4(+) [RHEA:15889]

Pathway: CTP biosynthesis via de novo pathway (pyrimidine metabolism) in Hoylesella pleuritidis F0068.
